# Lipoic acid metabolism - Eleftheria terrae
KEGG pathway etb00785
Organism: Eleftheria terrae (Prokaryotes > Bacteria > Betaproteobacteria > Eleftheria)
Derived from the reference map by orthology, which does not show that the pathway is active here.
Class: Metabolism > Metabolism of cofactors and vitamins

[Pyruvate oxidation, pyruvate => acetyl-CoA (module M00307, complete in this genome)]
1) Pyruvate + Thiamin diphosphate => 2-(alpha-Hydroxyethyl)thiamine diphosphate. Pyruvate + Thiamin diphosphate <=> 2-(alpha-Hydroxyethyl)thiamine diphosphate + CO2 (R00014, EC 1.2.4.1). Catalysed by pyruvate dehydrogenase E1 component: aceE (N7L95_05690).
2) 2-(alpha-Hydroxyethyl)thiamine diphosphate + Enzyme N6-(lipoyl)lysine <=> [Dihydrolipoyllysine-residue acetyltransferase] S-acetyldihydrolipoyllysine + Thiamin diphosphate (R03270, EC 1.2.4.1). Catalysed by pyruvate dehydrogenase E1 component: aceE.
3) [Dihydrolipoyllysine-residue acetyltransferase] S-acetyldihydrolipoyllysine => Acetyl-CoA + Enzyme N6-(dihydrolipoyl)lysine. Acetyl-CoA + Enzyme N6-(dihydrolipoyl)lysine <=> CoA + [Dihydrolipoyllysine-residue acetyltransferase] S-acetyldihydrolipoyllysine (R02569, EC 2.3.1.12). Catalysed by pyruvate dehydrogenase E2 component (dihydrolipoyllysine-residue acetyltransferase): aceF (N7L95_05685).
* Alternative to steps 1-3: Pyruvate => Acetyl-CoA. Pyruvate + CoA + NAD+ <=> Acetyl-CoA + CO2 + NADH + H+ (R00209, EC 1.2.1.104). Catalysed by pyruvate dehydrogenase E1 component: aceE; dihydrolipoyl dehydrogenase: lpdA (N7L95_04695), lpdA (N7L95_05680); pyruvate dehydrogenase E2 component (dihydrolipoyllysine-residue acetyltransferase): aceF.
4) Enzyme N6-(dihydrolipoyl)lysine <=> Enzyme N6-(lipoyl)lysine. Enzyme N6-(dihydrolipoyl)lysine + NAD+ <=> Enzyme N6-(lipoyl)lysine + NADH + H+ (R07618, EC 1.8.1.4). Catalysed by dihydrolipoyl dehydrogenase: lpdA.

[Lipoic acid biosynthesis, plants and bacteria, octanoyl-ACP => dihydrolipoyl-E2/H (module M00881, complete in this genome)]
1) Octanoyl-[acp] => [Lipoyl-carrier protein E2]-N6-octanoyl-L-lysine. Octanoyl-[acp] + Lipoyl-carrier protein E2 <=> [Lipoyl-carrier protein E2]-N6-octanoyl-L-lysine + Acyl-carrier protein (R12427, EC 2.3.1.181). Catalysed by lipoyl(octanoyl) transferase: lipB (N7L95_19050).
2) [Lipoyl-carrier protein E2]-N6-octanoyl-L-lysine => Enzyme N6-(dihydrolipoyl)lysine. [Lipoyl-carrier protein E2]-N6-octanoyl-L-lysine + [Fe-S] cluster scaffold protein carrying a [4Fe-4S]2+ cluster + 2 S-Adenosyl-L-methionine + 2 Reduced [2Fe-2S] ferredoxin + 8 H+ <=> Enzyme N6-(dihydrolipoyl)lysine + [Fe-S] cluster scaffold protein + 2 Hydrogen sulfide + 4 Fe2+ + 2 L-Methionine + 2 5'-Deoxyadenosine + 2 Oxidized [2Fe-2S] ferredoxin (R12423, EC 2.8.1.8). Catalysed by lipoyl synthase: lipA (N7L95_19045).
3) From the substrate of step 1: Octanoyl-[acp] => [Glycine cleavage system H]-N6-octanoyl-L-lysine. Octanoyl-[acp] + Glycine cleavage system H <=> [Glycine cleavage system H]-N6-octanoyl-L-lysine + Acyl-carrier protein (R12428, EC 2.3.1.181). Catalysed by lipoyl(octanoyl) transferase: lipB.
4) [Glycine cleavage system H]-N6-octanoyl-L-lysine => Dihydrolipoylprotein. [Glycine cleavage system H]-N6-octanoyl-L-lysine + [Fe-S] cluster scaffold protein carrying a [4Fe-4S]2+ cluster + 2 S-Adenosyl-L-methionine + 2 Reduced [2Fe-2S] ferredoxin + 8 H+ <=> Dihydrolipoylprotein + [Fe-S] cluster scaffold protein + 2 Hydrogen sulfide + 4 Fe2+ + 2 L-Methionine + 2 5'-Deoxyadenosine + 2 Oxidized [2Fe-2S] ferredoxin (R12424, EC 2.8.1.8). Catalysed by lipoyl synthase: lipA.

[Glycine cleavage system (module M00621, complete in this genome)]
1) Glycine + Lipoylprotein <=> [Protein]-S8-aminomethyldihydrolipoyllysine + CO2 (R03425, EC 1.4.4.2). Catalysed by glycine cleavage system P protein (glycine dehydrogenase): gcvP (N7L95_23495).
2) [Protein]-S8-aminomethyldihydrolipoyllysine + Tetrahydrofolate <=> Dihydrolipoylprotein + 5,10-Methylenetetrahydrofolate + Ammonia (R04125, EC 2.1.2.10). Catalysed by glycine cleavage system T protein (aminomethyltransferase): gcvT (N7L95_23505).
3) Dihydrolipoylprotein <=> Lipoylprotein. Dihydrolipoylprotein + NAD+ <=> Lipoylprotein + NADH + H+ (R03815, EC 1.8.1.4). Catalysed by dihydrolipoyl dehydrogenase: lpdA.
4) From the substrate of step 2: Glycine + Tetrahydrofolate => Ammonia + 5,10-Methylenetetrahydrofolate. Glycine + Tetrahydrofolate + NAD+ <=> 5,10-Methylenetetrahydrofolate + Ammonia + CO2 + NADH + H+ (R01221, EC 1.4.1.27). Catalysed by glycine cleavage system P protein (glycine dehydrogenase): gcvP; dihydrolipoyl dehydrogenase: lpdA; glycine cleavage system T protein (aminomethyltransferase): gcvT; glycine cleavage system H protein: gcvH (N7L95_23500).

[Further reactions]
* 2-Oxoglutarate + Thiamin diphosphate => 3-Carboxy-1-hydroxypropyl-ThPP. 2-Oxoglutarate + Thiamin diphosphate <=> 3-Carboxy-1-hydroxypropyl-ThPP + CO2 (R00621, EC 1.2.4.2). Catalysed by 2-oxoglutarate dehydrogenase E1 component: N7L95_04705, N7L95_26255.
* 3-Carboxy-1-hydroxypropyl-ThPP + Enzyme N6-(lipoyl)lysine <=> [Dihydrolipoyllysine-residue succinyltransferase] S-succinyldihydrolipoyllysine + Thiamin diphosphate (R03316, EC 1.2.4.2). Catalysed by 2-oxoglutarate dehydrogenase E1 component: N7L95_04705, N7L95_26255.
* [Dihydrolipoyllysine-residue succinyltransferase] S-glutaryldihydrolipoyllysine => Enzyme N6-(dihydrolipoyl)lysine + Glutaryl-CoA. Glutaryl-CoA + Enzyme N6-(dihydrolipoyl)lysine <=> CoA + [Dihydrolipoyllysine-residue succinyltransferase] S-glutaryldihydrolipoyllysine (R02571, EC 2.3.1.61). Catalysed by 2-oxoglutarate dehydrogenase E2 component (dihydrolipoamide succinyltransferase): odhB (N7L95_04700).
* [Dihydrolipoyllysine-residue succinyltransferase] S-succinyldihydrolipoyllysine => Succinyl-CoA + Enzyme N6-(dihydrolipoyl)lysine. Succinyl-CoA + Enzyme N6-(dihydrolipoyl)lysine <=> CoA + [Dihydrolipoyllysine-residue succinyltransferase] S-succinyldihydrolipoyllysine (R02570, EC 2.3.1.61). Catalysed by 2-oxoglutarate dehydrogenase E2 component (dihydrolipoamide succinyltransferase): odhB.

[Modules complete in this genome]
* Glycine cleavage system (M00621)
* Pyruvate oxidation, pyruvate => acetyl-CoA (M00307)
* Lipoic acid biosynthesis, plants and bacteria, octanoyl-ACP => dihydrolipoyl-E2/H (M00881)
